# Phytohormone action > ethylene > perception and signal transduction > regulatory protein (TRP1) of receptor activity

Organism: Glycine max
Source: MapMan bin assignment (MapMan store resource 533)

Genes assigned to this bin (4):
- LOC100792585 (tetratricopeptide repeat protein 1)
- LOC100799775 (tetratricopeptide repeat protein 1)
- glyma.15g020100
- LOC100808386 (tetratricopeptide repeat protein 1-like)

Identifier: 11.5.2.3
Parent bin: Phytohormone action > ethylene > perception and signal transduction
